Pathogenic Escherichia coli infection - Monodelphis domestica (gray short-tailed opossum)
KEGG pathway mdo05130
Organism: Monodelphis domestica (gray short-tailed opossum) (Eukaryotes > Animals > Mammals > Didelphimorphia)
The steps and any description are KEGG's general ones. This genome's genes are matched to them by orthology.
Class: Human Diseases > Infectious disease: bacterial

## Interactions and regulation (reference wiring, genes placed by orthology)
- RAC1 activates the complex of WASF1 group (WASF1, WASF2, WASF3, 100015800 [WASF3]) + ABI1 + NCKAP1 + CYFIP1/CYFIP2 + BRK1.
- CYTH4/CYTH3/CYTH1 activates ARF6.
- ARF6 activates ARF1.
- ARF1 activates the complex of WASF1 group + ABI1 + NCKAP1 + CYFIP1/CYFIP2 + BRK1.
- RHOA indirectly activates ACTB group (ACTB, ACTG1, 100011313 [ACTB_G1], 100016601 [ACTB_G1], 100020439 [ACTB_G1], 100024060 [ACTB_G1], 100028958 [ACTB_G1], 100029767 [ACTB_G1], 103096124 [ACTB_G1]).
- CDC42/100009767 [CDC42] indirectly activates ACTB group.
- WASF1 group activates ACTR2 group (ACTR2, ACTR3, ACTR3B, ARPC5L, ARPC5, ARPC4, ARPC3, ARPC1A, ARPC1B, ARPC2, 100015059 [ARPC3]).
- ACTR2 group activates ACTB group.
- MYO1A group (MYO1A, MYO1C, MYO1D, MYO1B, MYO1G, MYO1F, MYO1H, MYO1E, MYO5B, MYO5C, MYO5A, MYO6, MYO10, MYH10, MYH11, MYH9) binds ACTB group.
- RAC1 activates WASF2.
- WASF2 activates ACTR2 group.
- F2 activates LPAR1 group (LPAR1, LPAR2, LPAR4, LPAR5, F2R, 103103209 [LPAR1]).
- LPAR1 group activates GNA12/GNA13.
- GNA12/GNA13 activates ARHGEF11/ARHGEF12.
- ARHGEF11/ARHGEF12 activates RHOA.
- RHOA activates ROCK1/ROCK2.
- 1-Acyl-sn-glycerol 3-phosphate activates LPAR1 group.
- NHERF1 activates EZR/100029635 [EZR].
- EZR/100029635 [EZR] indirectly activates RHOA.
- TUBA4A group (TUBA4A, TUBA1B, TUBA1A, TUBA8, TUBA3E, 100010481 [TUBA], 100015203 [TUBA]) inhibits ARHGEF2.
- ARHGEF2 activates RHOA.
- CDC42/100009767 [CDC42] activates WASL.
- WASL activates ACTR2 group.
- TUBB6 group (TUBB6, TUBB4B, TUBB2B, TUBB2A, TUBB, TUBB4A, TUBB1, TUBB3, 100024672 [TUBB]) inhibits ARHGEF2.
- IL1B activates IL1R1.
- IL1R1 activates TIRAP.
- PTPN6/PTPN11/100023824 [PTPN11] inhibits TRAF6.
- TRAF6 activates the complex of TAB1/TAB2/TAB3 + MAP3K7.
- The complex of TAB1/TAB2/TAB3 + MAP3K7 activates the complex of IKBKB + CHUK + IKBKG by phosphorylation.
- The complex of TAB1/TAB2/TAB3 + MAP3K7 indirectly activates MAPK3/MAPK1, MAPK9/MAPK10 and MAPK12 group (MAPK12, MAPK11, MAPK14, MAPK13).
- The complex of IKBKB + CHUK + IKBKG phosphorylates NFKBIA/NFKBIB.
- NFKBIA/NFKBIB dissociates from the complex of RELA + NFKB1.
- The complex of RELA + NFKB1 induces expression of TNF, IL1B, IL6 and IL8.
- MAPK9/MAPK10 activates FOS/JUN by phosphorylation.
- FOS/JUN induces expression of TNF, IL1B, IL6 and IL8.
- MAPK3/MAPK1 activates FOS/JUN by phosphorylation.
- MAPK12 group activates FOS/JUN by phosphorylation.
- NCK2/NCK1 activates WIPF2/WIPF1/WIPF3.
- WIPF2/WIPF1/WIPF3 activates WASL.
- Lipopolysaccharide activates TLR4.
- TLR4 activates TIRAP.
- IRAK1/IRAK4 activates TRAF6.
- RPS3 activates RELA.
- TNF activates TNFRSF1A.
- TNFRSF1A activates TRADD and the complex of FADD + TRADD.
- TRADD activates TRAF2.
- TRAF2 activates RIPK1.
- RIPK1 activates the complex of TAB1/TAB2/TAB3 + MAP3K7.
- The complex of FADD + TRADD activates CASP18/CASP8.
- CASP18/CASP8 activates CASP3/654275 [CASP3] and CASP7.
- GAPDH group (GAPDH, 100013473 [GAPDH], 100018520 [GAPDH], 103092722 [GAPDH]) activates TRAF2.
- TNFSF10 activates TNFRSF10A.
- TNFRSF10A activates FADD.
- FADD activates CASP18/CASP8.
- TMBIM6 inhibits BAK1 and BAX.
- BAX indirectly activates CYCS/100026811 [CYC].
- CYCS/100026811 [CYC] activates CASP9.
- CASP9 activates CASP3/654275 [CASP3] and CASP7.
- BAK1 indirectly activates CYCS/100026811 [CYC].
- ABCF2 indirectly inhibits CASP9.
- Lipopolysaccharide activates 100032600 [CASP4].
- 100032600 [CASP4] activates 100032592 [CASP1]/100032596 [CASP1]/100032610 [CASP1].
- 100032592 [CASP1]/100032596 [CASP1]/100032610 [CASP1] activates 103101192 [IL18]/103101367 [IL18]/103102395 [IL18] and IL1B.

## Genes
- 100013473: glyceraldehyde-3-phosphate dehydrogenase-like [K00134; EC 1.2.1.12]
- 100018520: glyceraldehyde-3-phosphate dehydrogenase-like [K00134; EC 1.2.1.12]
- 103092722: glyceraldehyde-3-phosphate dehydrogenase-like [K00134; EC 1.2.1.12]
- GAPDH (751079): glyceraldehyde-3-phosphate dehydrogenase [K00134; EC 1.2.1.12]
- F2 (100015821): coagulation factor II, thrombin [K01313; EC 3.4.21.5]
- 100032592: caspase-1-like [K01370; EC 3.4.22.36]
- 100032596: caspase-1-like [K01370; EC 3.4.22.36]
- 100032610: caspase-1-like [K01370; EC 3.4.22.36]
- BAX (100030412): BCL2 associated X, apoptosis regulator [K02159]
- CASP3 (654273): caspase 3 [K02187; EC 3.4.22.56]
- 654275: caspase-3-like protein 2 [K02187; EC 3.4.22.56]
- FADD (100031941): Fas associated via death domain [K02373]
- NFKB1 (100014446): nuclear factor kappa [K02580]
- NFKBIB (100013691): NFKB inhibitor beta [K02581]
- RIPK1 (100028597): receptor interacting serine/threonine kinase 1 [K02861; EC 2.7.11.1]
- RPS3 (100010657): ribosomal protein S3 [K02985]
- TNF (100023069): tumor necrosis factor [K03156]
- TNFRSF1A (103104450): TNF receptor superfamily member 1A [K03158]
- TRADD (100019832): TNFRSF1A associated via death domain [K03171]
- TRAF2 (100017243): TNF receptor associated factor 2 [K03173; EC 2.3.2.27]
- TRAF6 (100010055): TNF receptor associated factor 6 [K03175; EC 2.3.2.27]
- F2R (100010071): coagulation factor II thrombin receptor [K03914]
- LPAR4 (100020275): lysophosphatidic acid receptor 4 [K04275]
- LPAR1 (100016607): lysophosphatidic acid receptor 1 [K04289]
- 103103209: lysophosphatidic acid receptor 1-A-like [K04289]
- LPAR2 (100014105): lysophosphatidic acid receptor 2 [K04291]
- GNA12 (100010453): G protein subunit alpha 12 [K04346]
- MAPK3 (100012916): mitogen-activated protein kinase 3 [K04371; EC 2.7.11.24]
- MAPK1 (100028096): mitogen-activated protein kinase 1 [K04371; EC 2.7.11.24]
- FOS (100018285): Fos proto-oncogene, AP-1 transcription factor subunit [K04379]
- IL1R1 (100017751): interleukin 1 receptor type 1 [K04386]
- RAC1 (100026992): ras-related C3 botulinum toxin substrate 1 (rho family, small GTP binding protein Rac1) [K04392]
- 100009767: cell division control protein 42 homolog [K04393]
- CDC42 (100023099): cell division cycle 42 [K04393]
- 100032600: caspase-13-like [K04394; EC 3.4.22.57, 3.4.22.64]
- CASP7 (100027500): caspase 7 [K04397; EC 3.4.22.60]
- CASP18 (100017025): caspase-18 [K04398; EC 3.4.22.61]
- CASP8 (100617599): caspase-8 [K04398; EC 3.4.22.61]
- CASP9 (100027338): caspase 9 [K04399; EC 3.4.22.62]
- TAB1 (100012432): TGF-beta activated kinase 1 (MAP3K7) binding protein 1 [K04403]
- TAB2 (100026855): TGF-beta activated kinase 1/MAP3K7 binding protein 2 [K04404]
- PAK1 (100018336): p21 (RAC1) activated kinase 1 [K04409; EC 2.7.11.1]
- PAK2 (100015796): p21 (RAC1) activated kinase 2 [K04410; EC 2.7.11.1]
- MAP3K7 (100019975): mitogen-activated protein kinase kinase kinase 7 [K04427; EC 2.7.11.25]
- MAPK9 (100028089): mitogen-activated protein kinase 9 [K04440; EC 2.7.11.24]
- MAPK10 (100618895): mitogen-activated protein kinase 10 [K04440; EC 2.7.11.24]
- MAPK12 (100010279): mitogen-activated protein kinase 12 [K04441; EC 2.7.11.24]
- MAPK11 (100010891): mitogen-activated protein kinase 11 [K04441; EC 2.7.11.24]
- MAPK14 (100026324): mitogen-activated protein kinase 14 [K04441; EC 2.7.11.24]
- MAPK13 (100028821): mitogen-activated protein kinase 13 [K04441; EC 2.7.11.24]
- JUN (100018774): Jun proto-oncogene, AP-1 transcription factor subunit [K04448]
- CHUK (100027952): conserved helix-loop-helix ubiquitous kinase [K04467; EC 2.7.11.10]
- RHOA (100021110): ras homolog family member [K04513]
- ROCK1 (100618269): Rho associated coiled-coil containing protein kinase 1 [K04514; EC 2.7.11.39]
- IL1B (100026024): interleukin 1 beta [K04519]
- GNA13 (100024566): G protein subunit alpha 13 [K04639]
- TNFSF10 (100010299): tumor necrosis factor superfamily member 10 [K04721]
- TNFRSF10A (103100524): tumor necrosis factor receptor superfamily member 10A [K04722]
- IRAK1 (100029477): interleukin 1 receptor associated kinase 1 [K04730; EC 2.7.11.1]
- IRAK4 (100019202): interleukin 1 receptor associated kinase 4 [K04733; EC 2.7.11.1]
- NFKBIA (100011769): NFKB inhibitor alpha [K04734]
- RELA (100030053): RELA proto-oncogene, NF-kB subunit [K04735]
- TIRAP (100019477): TIR domain containing adaptor protein [K05403]
- IL6 (103104339): interleukin 6 [K05405]
- 103101192: interleukin 18 [K05482]
- 103101367: interleukin 18 [K05482]
- 103102395: interleukin 18 [K05482]
- BAIAP2 (100030629): BAI1 associated protein 2 [K05627]
- 100011313: actin, cytoplasmic 1 [K05692]
- ACTB (100011351): actin beta [K05692]
- 100016601: actin, cytoplasmic 1-like [K05692]
- 100020439: actin, cytoplasmic 1-like [K05692]
- 100024060: actin, cytoplasmic 1-like [K05692]
- ACTG1 (100025924): actin gamma 1 [K05692]
- 100028958: actin, cytoplasmic 1-like [K05692]
- 100029767: actin, cytoplasmic type 5 [K05692]
- 103096124: actin, cytoplasmic 1-like [K05692]
- PTPN6 (100016514): protein tyrosine phosphatase, non-receptor type 6 [K05697; EC 3.1.3.48]
- TJP1 (100021326): tight junction protein 1 [K05701]
- FYN (100022459): FYN proto-oncogene, Src family tyrosine kinase [K05703; EC 2.7.10.2]
- SRC (100029391): SRC proto-oncogene, non-receptor tyrosine kinase [K05704; EC 2.7.10.2]
- ITGB1 (100018342): integrin subunit beta 1 [K05719]
- PAK3 (100012727): p21 (RAC1) activated kinase 3 [K05733; EC 2.7.11.1]
- WASF2 (100618879): WAS protein family member 2 [K05748]
- CYFIP1 (100011967): cytoplasmic FMR1 interacting protein 1 [K05749]
- CYFIP2 (100030063): cytoplasmic FMR1 interacting protein 2 [K05749]
- NCKAP1 (100020414): NCK associated protein 1 [K05750]
- BRK1 (100014692): BRICK1, SCAR/WAVE actin nucleating complex subunit [K05752]
- WASF1 (100022094): WAS protein family member 1 [K05753]
- ARPC5L (100015743): actin related protein 2/3 complex subunit 5 like [K05754]
- ARPC5 (100018488): actin related protein 2/3 complex subunit 5 [K05754]
- ARPC4 (103100567): actin related protein 2/3 complex subunit 4 [K05755]
- 100015059: actin-related protein 2/3 complex subunit 3 [K05756]
- ARPC3 (100020355): actin related protein 2/3 complex subunit 3 [K05756]
- ARPC1A (100011720): actin related protein 2/3 complex subunit 1A [K05757]
- ARPC1B (100011761): actin related protein 2/3 complex subunit 1B [K05757]
- ARPC2 (100011642): actin related protein 2/3 complex subunit 2 [K05758]
- 100015800: wiskott-Aldrich syndrome protein family member 3-like [K06083]
- WASF3 (100019501): WAS protein family member 3 [K06083]
- CLDN11 (100010018): claudin 11 [K06087]
- CLDN16 (100010701): claudin 16 [K06087]
- CLDN1 (100010748): claudin 1 [K06087]
- CLDN14 (100012574): claudin 14 [K06087]
- CLDN8 (100014424): claudin 8 [K06087]
- CLDN9 (100014921): claudin 9 [K06087]
- CLDN6 (100014960): claudin 6 [K06087]
- CLDN7 (100015309): claudin 7 [K06087]
- CLDN24 (100016236): putative claudin-24 [K06087]
- CLDN22 (100016275): claudin-22 [K06087]
- CLDN15 (100016738): claudin 15 [K06087]
- CLDN18 (100016892): claudin 18 [K06087]
- CLDN5 (100017552): claudin 5 [K06087]
- CLDN3 (100018879): claudin 3 [K06087]
- CLDN4 (100018944): claudin 4 [K06087]
- CLDN23 (100019024): claudin 23 [K06087]
- CLDN10 (100019829): claudin 10 [K06087]
- CLDN12 (100021321): claudin 12 [K06087]
- CLDN17 (100022771): claudin 17 [K06087]
- CLDN20 (100027478): claudin 20 [K06087]
- CLDN2 (100028537): claudin 2 [K06087]
- CLDN25 (100032182): claudin 25 [K06087]
- CLDN19 (100032684): claudin 19 [K06087]
- CLDN34 (103096525): claudin 34 [K06087]
- 103103995: claudin-16-like [K06087]
- 100014041: occludin-like [K06088]
- OCLN (100031291): occludin [K06088]
- CTTN (100017081): cortactin [K06106]
- HCLS1 (100018057): hematopoietic cell-specific Lyn substrate 1 [K06106]
- ABCF2 (100015529): ATP-binding cassette, subfamily F, member 2 [K06185]
- ABL1 (100619549): ABL proto-oncogene 1, non-receptor tyrosine kinase [K06619; EC 2.7.10.2]
- 100015122: uncharacterized LOC100015122 [K06856]
- 100015252: tyrosine-protein phosphatase non-receptor type substrate 1 [K06856]
- 100015424: uncharacterized LOC100015424 [K06856]
- 100015499: uncharacterized LOC100015499 [K06856]
- 100015641: Ig heavy chain Mem5-like [K06856]
- 103098203: uncharacterized LOC103098203 [K06856]
- IKBKB (100033031): inhibitor of nuclear factor kappa [K07209; EC 2.7.11.10]
- IKBKG (100022918): inhibitor of nuclear factor kappa [K07210]
- 100023824: tyrosine-protein phosphatase non-receptor type 11-like [K07293; EC 3.1.3.48]
- PTPN11 (100028991): protein tyrosine phosphatase, non-receptor type 11 [K07293; EC 3.1.3.48]
- NCK2 (100014693): NCK adaptor protein 2 [K07365, K19862]
- NCK1 (100016740): NCK adaptor protein 1 [K07365]
- TUBA4A (100010238): tubulin alpha-4A chain [K07374]
- TUBA1B (100010347): tubulin alpha 1b [K07374]
- TUBA1A (100010436): tubulin alpha-1 chain [K07374]
- 100010481: tubulin alpha-1D chain [K07374]
- 100015203: tubulin alpha-8 chain [K07374]
- TUBA8 (100022210): tubulin alpha 8 [K07374]
- TUBA3E (100025645): tubulin alpha 3e [K07374]
- TUBB6 (100014040): tubulin beta 6 class V [K07375]
- TUBB4B (100018067): tubulin beta 4B class IVb [K07375]
- TUBB2B (100021036): tubulin beta 2B class IIb [K07375]
- TUBB2A (100021064): tubulin beta-2A chain [K07375]
- TUBB (100022562): tubulin beta class I [K07375]
- 100024672: tubulin beta chain-like [K07375]
- TUBB4A (100025951): tubulin beta 4A class IVa [K07375]
- TUBB1 (100027039): tubulin beta 1 class VI [K07375]
- TUBB3 (100027632): tubulin beta 3 class III [K07375]
- ARHGEF12 (100030904): Rho guanine nucleotide exchange factor 12 [K07532]
- RAB1A (100031823): RAB1A, member RAS oncogene family [K07874]
- ARF1 (100019391): ADP ribosylation factor 1 [K07937]
- ARF6 (100024405): ADP ribosylation factor 6 [K07941]
- 100029635: ezrin [K08007]
- EZR (100032371): ezrin [K08007]
- LPAR5 (100015472): lysophosphatidic acid receptor 5 [K08390]
- CYCS (100010620): cytochrome c [K08738]
- 100026811: cytochrome c, testis-specific-like [K08738]
- IL8 (100023722): interleukin-8 [K10030]
- TLR4 (100014467): toll like receptor 4 [K10160]
- TLR5 (100025157): toll like receptor 5 [K10168]
- MYH10 (100012731): myosin heavy chain 10 [K10352]
- MYH11 (100016741): myosin heavy chain 11 [K10352]
- MYH9 (100024892): myosin heavy chain 9 [K10352]
- MYO1A (100011557): myosin IA [K10356]
- MYO1C (100017174): myosin IC [K10356]
- MYO1D (100018490): myosin ID [K10356]
- MYO1B (100021672): myosin IB [K10356]
- MYO1G (100023829): myosin IG [K10356]
- MYO1F (100025227): myosin IF [K10356]
- MYO1H (100028516): myosin IH [K10356]
- MYO1E (100616884): myosin IE [K10356]
- MYO5B (100020194): myosin VB [K10357]
- MYO5C (100031389): myosin VC [K10357]
- MYO5A (100031404): myosin VA [K10357]
- MYO6 (100016804): myosin VI [K10358]
- NUCLEOLIN (100020734): nucleolin [K11294]
- ARHGEF11 (100023997): Rho guanine nucleotide exchange factor 11 [K12331]
- MYO10 (100021248): myosin X [K12559]
- ARHGEF2 (100617588): Rho/Rac guanine nucleotide exchange factor 2 [K12791]
- TAB3 (100018532): TGF-beta activated kinase 1/MAP3K7 binding protein 3 [K12793]
- 100016983: apoptosis-associated speck-like protein containing a CARD [K12799]
- NHERF1 (100023596): SLC9A3 regulator 1 [K13365]
- SEC24C (100010690): SEC24 homolog C, COPII coat complex component [K14007]
- SEC24D (100012026): SEC24 homolog D, COPII coat complex component [K14007]
- SEC24A (100016895): SEC24 homolog A, COPII coat complex component [K14007]
- SEC24B (100616850): SEC24 homolog B, COPII coat complex component [K14007]
- BAK1 (100027503): BCL2 antagonist/killer 1 [K14021]
- ACTR2 (100033310): ARP2 actin related protein 2 homolog [K17260]
- ROCK2 (100032706): Rho associated coiled-coil containing protein kinase 2 [K17388; EC 2.7.11.39]
- CYTH4 (100017558): cytohesin 4 [K18441]
- CYTH3 (100027123): cytohesin 3 [K18441]
- CYTH1 (100618239): cytohesin 1 [K18441]
- ACTR3 (100015343): ARP3 actin related protein 3 homolog [K18584]
- ACTR3B (100019380): ARP3 actin related protein 3 homolog B [K18584]
- WIPF2 (100015442): WAS/WASL-interacting protein [K19475]
- WIPF1 (100018809): WAS/WASL-interacting protein [K19475]
- WIPF3 (100032563): WAS/WASL-interacting protein [K19475]
- BAIAP2L1 (100027595): BAI1-associated protein 2-like protein 1 [K20127]
- TMED10 (100023405): p24 family protein delta-1 [K20352]
- TMBIM6 (100014499): Bax inhibitor 1 [K21889]
- WASL (100013566): Wiskott-Aldrich syndrome like [K23612]
- ABI1 (100019204): abl interactor 1 [K23649]
